GMP biosynthesis in Candidatus Nitrosacidicoccus tergens

Class: Purine metabolism. Proteins placed by automatic annotation (unreviewed entries).

Sub-pathway: GMP from XMP (L-Gln route)
Step 1 of 1: GMP synthase (glutamine-hydrolyzing) (EC 6.3.5.2). Genes: guaA (NSCAC_1638, A0A7G1QBF0)
  XMP + L-glutamine + ATP + H2O = GMP + L-glutamate + AMP + diphosphate + 2 H(+) [RHEA:11680]
